Histidine metabolism in Vibrio ziniensis
Subsystem of 2711221.3 (emmamglass/ProbioticsAndWomensHealth), a genome-scale metabolic model of Vibrio ziniensis. It holds 20 reactions and 27 genes.
The model file names no subsystems; reactions are grouped by the subsystem or pathway that their identifiers have in BiGG, VMH, KEGG or MetaCyc, so a group may be only a fragment of its pathway.
The model names genes by KEGG entries, such as exm:U719_08310. These are probably homologs, not this organism's own genes.

1. N-Methylhistamine:Oxygen Oxidoreductase (Deaminating) (Copper-Containing) (rxn03195_c), EC 1.4.3.4
   3-Methylhistamine + H2O + O2 => Methylimidazoleacetaldehyde + NH3 + H2O2  (cytosol)
   Genes: exm:U719_08310

2. Imidazole acetaldehyde:NAD+ oxidoreductase (rxn32516_c), EC 1.2.1.3
   Imidazole acetaldehyde + H2O + NAD <=> 4-Imidazoleacetate + NADH + 2 H+  (cytosol)
   Genes: sld:T261_0279 or bxe:Bxe_A0172

3. Phosphoribosyladenosine Triphosphate:Pyrophosphate Phosphoribosyltransferase (rxn19213_c), EC 2.4.2.17
   ATP + PRPP => PPi + H+ + Phosphoribosyl-ATP  (cytosol)
   Genes: vcf:IR04_10985

4. Phosphoribosyl-Atp Pyrophosphatase (rxn19898_c), EC 3.6.1.31
   Phosphoribosyl-ATP + H2O => Phosphoribosyl-AMP + PPi + 2 H+  (cytosol)
   Genes: vff:VITFI_CDS0187 or vfl:AL536_12025

5. 1-(5-phospho-D-ribosyl)-AMP 1,6-hydrolase (rxn30697_c), EC 3.5.4.19
   H2O + Phosphoribosyl-AMP <=> phosphoribosylformiminoaicar-phosphate  (cytosol)
   Genes: vff:VITFI_CDS0187 or vfl:AL536_12025

6. 1-(5-Phosphoribosyl)-5-[(5-Phosphoribosylamino)Methylideneamino]Imidazole-4-Carboxamide Ketol-Isomerase (rxn20608_c), EC 5.3.1.16
   phosphoribosylformiminoaicar-phosphate <=> phosphoribulosylformimino-AICAR-phosphate  (cytosol)
   Genes: vpa:VP1142

7. GLUTAMIDOTRANS-RXN (rxn19830_c), EC 2.4.2.-, 4.1.3.-, 4.3.2.10
   phosphoribulosylformimino-AICAR-phosphate + L-Glutamine => L-Glutamate + H+ + D-erythro-imidazol-glycerol-phosphate + AICAR  (cytosol)
   Genes: vfl:AL536_12020 or rsy:RSUY_05230 or vfl:AL536_12010

8. 5-Amino-2-oxopentanoate:2-oxoglutarate aminotransferase (rxn38148_c), EC 2.6.1.9
   imidazole acetol-phosphate + L-Glutamate <=> L-histidinol-phosphate + 2-Oxoglutarate  (cytosol)
   Genes: vfl:AL536_07050 or cku:UL82_00420 or vpf:M634_07615

9. HISTIDPHOS-RXN (rxn30698_c), EC 3.1.3.15
   H2O + L-histidinol-phosphate => L-Histidinol + Phosphate  (cytosol)
   Genes: leo:AMK43_01065 or vfl:AL536_12005

10. Histidinol dehydrogenase (rxn19896_c), EC 1.1.1.23
   NAD + L-Histidinol <=> NADH + H+ + L-Histidinal  (cytosol)
   Genes: vfl:AL536_11995

11. Histidinal dehydrogenase (rxn19892_c), EC 1.1.1.23
   L-Histidinal + H2O + NAD <=> NADH + 2 H+ + L-Histidine  (cytosol)
   Genes: vfl:AL536_11995

12. L-Histidine Ammonia-Lyase (Urocanate-Forming) (rxn00867_c), EC 4.3.1.3
   L-Histidine => Urocanate + NH3  (cytosol)
   Genes: cof:FOZ74_06770 or vcy:IX92_06180 or vfl:AL536_11670

13. 4,5-Dihydro-4-oxo-5-imidazolepropanoate hydro-lyase (rxn02085_c), EC 4.2.1.49
   4-Imidazolone-5-propanoate <=> H2O + Urocanate  (cytosol)
   Genes: vfl:AL536_14510

14. S-adenosyl-L-methionine:L-histidine Nalpha-methyltransferase (rxn14097_c), EC 2.1.1.44
   3 S-Adenosyl-L-methionine + L-Histidine <=> Hercynine + 3 S-Adenosyl-homocysteine + 3 H+  (cytosol)
   Genes: alo:CRK56189

15. L-Histidine Carboxy-Lyase (Histamine-Forming) (rxn32347_c), EC 4.1.1.22, 4.1.1.28
   H+ + L-Histidine => Histamine + CO2  (cytosol)
   Genes: lep:Lepto7376_0439

16. N-Formimino-L-glutamate formiminohydrolase (rxn01639_c), EC 3.5.3.8
   Formamide + L-Glutamate => N-Formimino-L-glutamate + H2O  (cytosol)
   Genes: ppr:PBPRB1421

17. N-Formimino-L-glutamate iminohydrolase (rxn01640_c), EC 3.5.3.13
   N-Formimino-L-glutamate + H2O <=> N-Formyl-L-glutamate + NH3  (cytosol)
   Genes: mpri:MP3633_0476 or mno:Mnod_1040

18. N-Formyl-L-glutamate amidohydrolase (rxn00375_c), EC 3.5.1.68
   N-Formyl-L-glutamate + H2O <=> L-Glutamate + Formate  (cytosol)
   Genes: mpri:MP3633_0480

19. D-erythro-1-(Imidazol-4-yl)glycerol 3-phosphate hydro-lyase (rxn30708_c), EC 4.2.1.19
   D-erythro-imidazol-glycerol-phosphate => H2O + imidazole acetol-phosphate  (cytosol)
   Genes: vfl:AL536_12005

20. 4-imidazolone-5-propanoate amidohydrolase (rxn01642_c), EC 3.5.2.7
   H2O + 4-Imidazolone-5-propanoate => N-Formimino-L-glutamate  (cytosol)
   Genes: vfu:vfu_A02152